Organism: Helianthus annuus
Source: MapMan bin assignment (PLAZA 5.0)

Genes assigned to this bin (2):
- HanXRQChr15g0471901
- HanXRQChr14g0446211

MapMan bin: Protein translocation > nucleus > nucleocytoplasmic transport > nuclear pore complex (NPC) > inner ring > scaffold nucleoporin (CPR5)
Identifier: 23.5.1.1.2.4
Parent bin: Protein translocation > nucleus > nucleocytoplasmic transport > nuclear pore complex (NPC) > inner ring
